Protein modification > acetylation > NatC N-terminal acetylase complex
Zoysia japonica ssp. nagirizaki, MapMan bin assignment (PLAZA 5.0)

Identifier: 18.2.3
Parent bin: Protein modification > acetylation
Child terms with annotated genes: Protein modification > acetylation > NatC N-terminal acetylase complex > catalytic component NAA30 (2); Protein modification > acetylation > NatC N-terminal acetylase complex > auxiliary component NAA35 (1)

Protein modification > acetylation > NatC N-terminal acetylase complex > catalytic component NAA30 (2):
Zjn_sc00094.1.g00160.1.sm.mkhc, Zjn_sc00087.1.g01040.1.sm.mkhc

Protein modification > acetylation > NatC N-terminal acetylase complex > auxiliary component NAA35 (1):
Zjn_sc00007.1.g01760.1.am.mkhc
